MapMan bin: RNA biosynthesis > DNA-dependent RNA polymerase (Pol) complexes > Pol I-V shared regulatory components > subunit 9
Species: Oryza sativa ssp. japonica
Database: MapMan bin assignment (PLAZA 5.0)
Identifier: 15.1.6.7
Parent bin: RNA biosynthesis > DNA-dependent RNA polymerase (Pol) complexes > Pol I-V shared regulatory components

Genes assigned to this bin (4):
LOC4331295, LOC4352511, Os11g0676650, LOC4343902
